Streptomycin biosynthesis in Methanosarcina mazei S-6
Subsystem of KBase model GCF_000970205.1, a genome-scale metabolic model of Methanosarcina mazei S-6. It holds 5 reactions and 8 genes.
The model file names no subsystems; reactions are grouped by the subsystem or pathway that their identifiers have in BiGG, VMH, KEGG or MetaCyc, so a group may be only a fragment of its pathway.

reaction | equation | compartment | EC | gene rule | PMID
dTTP:alpha-D-glucose-1-phosphate thymidylyltransferase | Glucose-1-phosphate + TTP <=> PPi + dTDPglucose | cytosol | 2.7.7.24 | MSMAS_RS13185 and glmU and MSMAS_RS00705 | -
dTDPglucose 4,6-hydro-lyase | dTDPglucose => H2O + dTDP-4-oxo-6-deoxy-D-glucose | cytosol | 4.2.1.46 | MSMAS_RS00740 and rfbB | -
dTDP-4-dehydro-6-deoxy-D-glucose 3,5-epimerase | dTDP-4-oxo-6-deoxy-D-glucose <=> dTDP-4-oxo-L-rhamnose | cytosol | 5.1.3.13 | rfbC | -
dTDP-6-deoxy-L-mannose:NADP+ 4-oxidoreductase | NADP + dTDP-rhamnose <=> NADPH + H+ + dTDP-4-oxo-L-rhamnose | cytosol | 1.1.1.133 | rfbD | -
1D-myo-Inositol 3-phosphate phosphohydrolase | H2O + Inositol 3-phosphate => Phosphate + L-Inositol | cytosol | 3.1.3.25 | MSMAS_RS10400 | -